D-tagatose 6-phosphate degradation in Allobacillus salarius

Class: Carbohydrate metabolism. Proteins placed by automatic annotation (unreviewed entries).

Sub-pathway: D-glyceraldehyde 3-phosphate and glycerone phosphate from D-tagatose 6-phosphate
Step 1 of 2: tagatose-6-phosphate kinase (EC 2.7.1.144). Genes: rbsK (FPQ13_12280, A0A556P6S4)
  D-tagatofuranose 6-phosphate + ATP = D-tagatofuranose 1,6-bisphosphate + ADP + H(+) [RHEA:12420]
